Path2Models BMID000000142642: Arginine and proline metabolism
Organism: Methylocystis sp. (strain SC2)
40 reactions and 29 genes.
The model assigns no subsystems; reactions are grouped by the KEGG pathway of their KEGG reaction, so a group may be only a fragment of its pathway. Arrows are two-way because the pipeline did not curate directions.

reaction | equation | compartment | EC | gene rule | PMID
L-Glutamate:ammonia ligase (ADP-forming) | H(+) + L-glutamine zwitterion + ADP + phosphate ⇌ NH4(+) + ATP + L-glutamate | intracellular | 6.3.1.2 | BN69_0652 | -
L-glutamate:NAD+ oxidoreductase (deaminating) | H2O + NAD(+) + L-glutamate ⇌ H(+) + NADH(2-) + NH4(+) + 2-oxoglutarate | intracellular | 1.4.1.2, 1.4.1.3, 1.4.1.4 | BN69_2747 or BN69_0999 or BN69_3541 or BN69_3582 or BN69_3584 | -
L-Glutamate:NADP+ oxidoreductase (deaminating) | H2O + NADP(+) + L-glutamate ⇌ H(+) + NH4(+) + 2-oxoglutarate + NADPH | intracellular | 1.4.1.13, 1.4.1.2, 1.4.1.3, 1.4.1.4 | BN69_0999 or BN69_2747 or BN69_3541 or BN69_3582 or BN69_3584 | -
N2-Acetyl-L-ornithine:2-oxoglutarate aminotransferase | 2-oxoglutarate + N(2)-acetyl-L-ornithine zwitterion ⇌ 2-acetamido-5-oxopentanoate + L-glutamate | intracellular | 2.6.1.11 | BN69_2412 | -
N-acetyl-L-glutamate-5-semialdehyde:NADP+ 5-oxidoreductase (phosphrylating) | H(+) + N-acetyl-L-gamma-glutamyl phosphate(3-) + NADPH ⇌ 2-acetamido-5-oxopentanoate + NADP(+) + phosphate | intracellular | 1.2.1.38 | BN69_3321 | -
(S)-1-pyrroline-5-carboxylate:NADP+ oxidoreductase | 2 H2O + (S)-1-pyrroline-5-carboxylate + NADP(+) ⇌ H(+) + NADPH + L-glutamate | intracellular | 1.5.1.12 | BN69_0581 | -
(S)-1-pyrroline-5-carboxylate:NAD+ oxidoreductase | 2 H2O + (S)-1-pyrroline-5-carboxylate + NAD(+) ⇌ H(+) + NADH(2-) + L-glutamate | intracellular | 1.5.1.-, 1.5.1.12 | BN69_0581 | -
acetyl-CoA:L-glutamate N-acetyltransferase | H(+) + CoA + N-acetyl-L-glutamate(2-) ⇌ acetyl-CoA(4-) + L-glutamate | intracellular | 2.1.4.1, 2.3.1.1 | BN69_2922 | -
N2-Acetyl-L-ornithine:L-glutamate N-acetyltransferase | L-ornithinium(1+) + N-acetyl-L-glutamate(2-) ⇌ N(2)-acetyl-L-ornithine zwitterion + L-glutamate | intracellular | 2.3.1.35 | BN69_2922 or BN69_0013 | -
N2-Acetyl-L-ornithine amidohydrolase | H2O + N(2)-acetyl-L-ornithine zwitterion ⇌ L-ornithinium(1+) + acetate | intracellular | 3.5.1.14, 3.5.1.16 | BN69_0013 or BN69_2922 | -
L-Arginine:glycine amidinotransferase | L-ornithinium(1+) + guanidinoacetic acid zwitterion ⇌ glycine + L-argininium(1+) | intracellular | 2.1.4.1 | BN69_0965 | -
2-(Nomega-L-arginino)succinate arginine-lyase (fumarate-forming) | L-argininium(1+) + fumarate(2-) ⇌ (N(omega)-L-arginino)succinate(1-) | intracellular | 4.3.2.1 | BN69_2289 | -
L-Citrulline:L-aspartate ligase (AMP-forming) | H(+) + diphosphate(3-) + AMP + (N(omega)-L-arginino)succinate(1-) ⇌ L-citrulline zwitterion + ATP + L-aspartate(1-) | intracellular | 6.3.4.5 | BN69_3385 | -
N-acetyl-L-citrulline amidohydrolase | H2O + N-acetyl-L-citrullinate ⇌ L-citrulline zwitterion + acetate | intracellular | 3.5.1.16, 3.5.1.- | BN69_0013 | -
L-Arginine:4-aminobutanoate amidinotransferase | L-ornithinium(1+) + 4-guanidinobutanoic acid zwitterion ⇌ 4-aminobutanoate + L-argininium(1+) | intracellular | 2.1.4.1 | BN69_0965 | -
4-Guanidinobutanoate amidinohydrolase | urea + 4-aminobutanoate ⇌ 4-guanidinobutanoic acid zwitterion + H2O | intracellular | 3.5.3.7 | BN69_0965 | -
4-Guanidinobutanamide amidohydrolase | H2O + 4-guanidiniumylbutanamide(1+) ⇌ 4-guanidinobutanoic acid zwitterion + NH4(+) | intracellular | 3.5.1.4 | BN69_1549 or BN69_3467 | -
N-Acetylputrescine:oxygen oxidoreductase(deaminating)(flavin-containing) | H(+) + NH4(+) + 4-acetamidobutanal + hydrogen peroxide ⇌ H(+) + N-acetylputrescinium + H2O + dioxygen | intracellular | 1.4.3.4 | BN69_2636 | -
L-ornithine ammonia-lyase (cyclizing; L-proline-forming) | L-ornithinium(1+) ⇌ L-proline + NH4(+) | intracellular | 4.3.1.12 | BN69_2878 | -
L-Glutamine amidohydrolase | H2O + L-glutamine zwitterion ⇌ NH4(+) + L-glutamate | intracellular | 1.4.1.13, 1.4.7.1, 3.5.1.2, 3.5.1.38, 4.3.3.6, 6.3.5.4, 6.3.5.5 | BN69_0652 | -
L-Ornithine:2-oxo-acid aminotransferase | L-ornithinium(1+) + 2-oxoglutarate ⇌ L-glutamic 5-semialdehyde zwitterion + L-glutamate | intracellular | 2.6.1.13 | BN69_0191 or BN69_2739 | -
L-Glutamate 5-semialdehyde:NAD+ oxidoreductase | H2O + L-glutamic 5-semialdehyde zwitterion + NAD(+) ⇌ 2 H(+) + NADH(2-) + L-glutamate | intracellular | 1.5.1.12 | BN69_0581 | -
L-erythro-4-hydroxyglutamate:2-oxoglutarate aminotransferase | 2-oxoglutarate + 4-hydroxy-L-glutamate(1-) ⇌ L-glutamate + D-4-hydroxy-2-oxoglutarate | intracellular | 2.6.1.1, 2.6.1.23 | BN69_3541 or BN69_0458 | -
D-Aspartate:2-oxoglutarate aminotransferase | 4-hydroxy-L-glutamate(1-) + oxaloacetate ⇌ D-4-hydroxy-2-oxoglutarate + D-aspartate(1-) | intracellular | 2.6.1.21 | BN69_0458 or BN69_3541 | -
ATP:L-glutamate 5-phosphotransferase | ATP + L-glutamate ⇌ L-gamma-glutamyl phosphate(2-) + ADP | intracellular | 2.7.2.11 | BN69_0427 | -
L-glutamate-5-semialdehyde:NADP+ 5-oxidoreductase (phosphorylating) | H(+) + L-gamma-glutamyl phosphate(2-) + NADPH ⇌ L-glutamic 5-semialdehyde zwitterion + NADP(+) + phosphate | intracellular | 1.2.1.41 | BN69_3401 | -
L-Proline:NADP+ 5-oxidoreductase | 2 H(+) + (S)-1-pyrroline-5-carboxylate + NADPH ⇌ L-proline + NADP(+) | intracellular | 1.5.1.2 | BN69_0185 or BN69_0581 | -
trans-4-Hydroxy-L-proline:NADP+ 5-oxidoreductase | H(+) + H(+) + NADPH + 1-pyrroline-3-hydroxy-5-carboxylate ⇌ NADP(+) + trans-4-hydroxy-L-proline zwitterion | intracellular | 1.5.1.12, 1.5.1.2 | BN69_0185 | -
trans-4-Hydroxy-L-proline:NAD+ 5-oxidoreductase | H(+) + H(+) + NADH(2-) + 1-pyrroline-3-hydroxy-5-carboxylate ⇌ NAD(+) + trans-4-hydroxy-L-proline zwitterion | intracellular | 1.5.1.12, 1.5.1.2 | BN69_0185 | -
trans-4-Hydroxy-L-proline:(acceptor) oxidoreductase | H(+) + FADH2 + 1-pyrroline-3-hydroxy-5-carboxylate ⇌ trans-4-hydroxy-L-proline zwitterion + FAD | intracellular | 1.5.-.-, 1.5.1.12, 1.5.99.8 | BN69_0185 | -
L-Proline:NAD+ 5-oxidoreductase | H(+) + H(+) + NADH(2-) + (S)-1-pyrroline-5-carboxylate ⇌ L-proline + NAD(+) | intracellular | 1.5.1.2, 1.5.99.8 | BN69_0185 or BN69_0581 | -
L-1-Pyrroline-3-hydroxy-5-carboxylate:NAD+ oxidoreductase | 2 H2O + NAD(+) + 1-pyrroline-3-hydroxy-5-carboxylate ⇌ H(+) + NADH(2-) + 4-hydroxy-L-glutamate(1-) | intracellular | 1.5.1.-, 1.5.1.12 | BN69_0581 | -
L-1-Pyrroline-3-hydroxy-5-carboxylate:NADP+ oxidoreductase | 2 H2O + NADP(+) + 1-pyrroline-3-hydroxy-5-carboxylate ⇌ H(+) + 4-hydroxy-L-glutamate(1-) + NADPH | intracellular | 1.5.1.12 | BN69_0581 | -
L-erythro-4-Hydroxyglutamate:NAD+ oxidoreductase | H2O + L-4-hydroxyglutamate semialdehyde + NAD(+) ⇌ 2 H(+) + NADH(2-) + 4-hydroxy-L-glutamate(1-) | intracellular | 1.5.1.12, 1.5.99.8 | BN69_0581 | -
L-proline:(acceptor) oxidoreductase | H(+) + AH2 + (S)-1-pyrroline-5-carboxylate ⇌ L-proline + an oxidized electron acceptor | intracellular | 1.5.99.8 | BN69_0581 or BN69_0185 | -
L-arginine carboxy-lyase (agmatine-forming) | H(+) + L-argininium(1+) ⇌ CO(2) + agmatinium(2+) | intracellular | 4.1.1.19 | BN69_1129 | -
Agmatine amidinohydrolase | H2O + agmatinium(2+) ⇌ urea + putrescine | intracellular | 3.5.3.11 | BN69_1128 | -
L-ornithine carboxy-lyase (putrescine-forming) | H(+) + L-ornithinium(1+) ⇌ putrescine + CO(2) | intracellular | 4.1.1.17 | BN69_1718 | -
ATP:N-acetyl-L-glutamate 5-phosphotransferase | ATP + N-acetyl-L-glutamate(2-) ⇌ N-acetyl-L-gamma-glutamyl phosphate(3-) + ADP | intracellular | 2.7.2.8 | BN69_2801 | -
Creatinine amidohydrolase | creatinine + H2O ⇌ creatine zwitterion | intracellular | 3.5.2.10 | BN69_1720 | -